L-glutamate biosynthesis via GLT pathway in Exidia glandulosa HHB12029

Class: Amino-acid biosynthesis. Proteins placed by automatic annotation (unreviewed entries).

Sub-pathway: L-glutamate from 2-oxoglutarate and L-glutamine (NAD(+) route)
Step 1 of 1: glutamate synthase (NADH) (EC 1.4.1.14). Genes: EXIGLDRAFT_717328 (A0A165IFW6)
  2 L-glutamate + NAD(+) = L-glutamine + 2-oxoglutarate + NADH + H(+) [RHEA:13753]
